Protein biosynthesis > ribosome biogenesis > large ribosomal subunit (LSU) > LSU proteome > component RPL35
Oryza sativa ssp. japonica, MapMan bin assignment (PLAZA 5.0)

Identifier: 17.1.2.1.35
Parent bin: Protein biosynthesis > ribosome biogenesis > large ribosomal subunit (LSU) > LSU proteome

Genes assigned to this bin (2):
- LOC4335607 (large ribosomal subunit protein uL29)
- LOC4329423 (large ribosomal subunit protein uL29)
